N(7)-methylguanine-tRNA biosynthesis in Paenibacillus glacialis

Class: tRNA modification. Proteins placed by automatic annotation (unreviewed entries).

Member: tRNA (guanine(46)-N(7))-methyltransferase (EC 2.1.1.33). Genes: trmB (PGLA_01475, A0A168NTA0)
  guanosine(46) in tRNA + S-adenosyl-L-methionine = N(7)-methylguanosine(46) in tRNA + S-adenosyl-L-homocysteine [RHEA:42708]
